A KEGG organism pathway
Organism: Megalopta genalis (Eukaryotes > Animals > Insects > Hymenoptera)
Derived from the reference map by orthology, which does not show that the pathway is active here.

## Reactions
- Dolichyl phosphate D-mannose + [Protein]-L-serine => (Man)1 (Ser/Thr)1. Dolichyl phosphate D-mannose + [Protein]-L-serine <=> Dolichyl phosphate + G13027 (R07620, EC 2.4.1.109). Catalysed by dolichyl-phosphate-mannose-protein mannosyltransferase: twisted (117224916), rt (117228543).
- (GalNAc)1 (GlcNAc)1 (Man)1 (Rib-ol)1 (P)2 (Ser/Thr)1 => (GalNAc)1 (GlcNAc)1 (Man)1 (Rib-ol)2 (P)3 (Ser/Thr)1. G13093 + CDP-ribitol <=> G13094 + CMP (R12295, EC 2.7.8.-). Catalysed by fukutin-related protein: 117225750.
- (GalNAc)1 (GlcNAc)1 (Man)1 (Rib-ol)2 (Xyl)1 (P)3 (Ser/Thr)1 => (GalNAc)1 (GlcA)1 (GlcNAc)1 (Man)1 (Rib-ol)2 (Xyl)1 (P)3 (Ser/Thr)1. G13095 + UDP-D-glucuronate <=> G13096 + UDP (R12296, EC 2.4.1.-). Catalysed by beta-1,4-glucuronyltransferase 1: 117218108, 117224541.
- (GalNAc)1 (GlcA)1 (GlcNAc)1 (Man)1 (Rib-ol)2 (Xyl)1 (P)3 (Ser/Thr)1 => (GalNAc)1 (GlcA)1 (GlcNAc)1 (Man)1 (Rib-ol)2 (Xyl)2 (P)3 (Ser/Thr)1. G13096 + UDP-D-xylose <=> G13097 + UDP (R12297, EC 2.4.2.-). Catalysed by glycosyltransferase-like protein LARGE: 117219016.
- (GalNAc)1 (GlcA)1 (GlcNAc)1 (Man)1 (Rib-ol)2 (Xyl)2 (P)3 (Ser/Thr)1 => (GalNAc)1 (GlcA)2 (GlcNAc)1 (Man)1 (Rib-ol)2 (Xyl)2 (P)3 (Ser/Thr)1. G13097 + UDP-D-glucuronate <=> G13098 + UDP (R12298, EC 2.4.1.-). Catalysed by glycosyltransferase-like protein LARGE: 117219016.

The pathway described above: Mannose type O-glycan biosynthesis - Megalopta genalis
KEGG pathway mgen00515
Class: Metabolism > Glycan biosynthesis and metabolism
